# D-Amino acid metabolism - Paenibacillus albus
KEGG pathway palb00470
Organism: Paenibacillus albus (Prokaryotes > Bacteria > Bacilli > Paenibacillus)
Genes are placed on KEGG's reference pathway by orthology. The organism may not use every step.
Class: Metabolism > Metabolism of other amino acids

## Reactions
  L-Alanine <=> D-Alanine (R00401, EC 5.1.1.1). Catalysed by alanine racemase: alr (EJC50_28705).
  D-Alanine => D-Alanyl-D-alanine. ATP + 2 D-Alanine <=> ADP + Orthophosphate + D-Alanyl-D-alanine (R01150, EC 6.3.2.4). Catalysed by D-alanine-D-alanine ligase: EJC50_07295.
  L-Aspartate <=> D-Aspartate (R00491, EC 5.1.1.13). Catalysed by aspartate racemase: EJC50_04220.
  D-Glutamine => D-Glutamate. D-Glutamine + H2O <=> D-Glutamate + Ammonia (R01579, EC 3.5.1.2). Catalysed by glutaminase: glsA (EJC50_25960); phosphoribosylformylglycinamidine synthase subunit PurQ / glutaminase: purQ (EJC50_07460).
  D-Glutamate => UDP-N-acetylmuramoyl-L-alanyl-D-glutamate. ATP + UDP-N-acetylmuramoyl-L-alanine + D-Glutamate <=> ADP + Orthophosphate + UDP-N-acetylmuramoyl-L-alanyl-D-glutamate (R02783, EC 6.3.2.9). Catalysed by UDP-N-acetylmuramoylalanine--D-glutamate ligase: EJC50_13300.
  N-Acetyl-D-glutamate <=> N-Acetyl-L-glutamate (R13097, EC 5.1.1.25). Catalysed by L-Ala-D/L-Glu epimerase / N-acetyl-D-glutamate racemase: EJC50_18700.
  L-Glutamate <=> D-Glutamate (R00260, EC 5.1.1.3). Catalysed by glutamate racemase: murI (EJC50_04435), racE (EJC50_23640).
  meso-2,6-Diaminoheptanedioate => L-Lysine. meso-2,6-Diaminoheptanedioate <=> L-Lysine + CO2 (R00451, EC 4.1.1.20). Catalysed by diaminopimelate decarboxylase: lysA (EJC50_14150).
